One subsystem of EMBL GEMs Blattabacterium cuenoti BPAA, a genome-scale metabolic model of Blattabacterium cuenoti BPAA: 3 reactions and 2 genes.
The model file names no subsystems; reactions are grouped by the subsystem or pathway that their identifiers have in BiGG, VMH, KEGG or MetaCyc, so a group may be only a fragment of its pathway.

1. Alanine racemase, EC 5.1.1.1
   L-Alanine ⇌ D-Alanine  (cytosol)

2. L-alanine transaminase, EC 2.6.1.2
   2-Oxoglutarate + L-Alanine ⇌ L-Glutamate + Pyruvate  (cytosol)
   Genes: WP_015429913.1

3. Aspartate transaminase, EC 2.6.1.1
   2-Oxoglutarate + L-Aspartate ⇌ L-Glutamate + Oxaloacetate  (cytosol)
   Genes: WP_015429900.1 or WP_015429913.1

Genes: WP_015429913.1, WP_015429900.1

Subsystem: Alanine and Aspartate Metabolism